# Xylene degradation - Polaromonas sp. JS666
KEGG pathway pol00622
Organism: Polaromonas sp. JS666 (Prokaryotes > Bacteria > Betaproteobacteria > Polaromonas)
The steps and any description are KEGG's general ones. This genome's genes are matched to them by orthology.
Class: Metabolism > Xenobiotics biodegradation and metabolism

## Reactions
p-Tolualdehyde => Toluate. p-Tolualdehyde + NADP+ + H2O <=> Toluate + NADPH + H+ (R05289, EC 1.2.1.28). Catalysed by benzaldehyde dehydrogenase (NAD): Bpro_4519, Bpro_0128.
2-Methylbenzaldehyde => o-Toluate. 2-Methylbenzaldehyde + NADP+ + H2O <=> o-Toluate + NADPH + H+ (R05663, EC 1.2.1.28). Catalysed by benzaldehyde dehydrogenase (NAD): Bpro_4519, Bpro_0128.
3-Methylbenzaldehyde => m-Methylbenzoate. 3-Methylbenzaldehyde + NADP+ + H2O <=> m-Methylbenzoate + NADPH + H+ (R05664, EC 1.2.1.28). Catalysed by benzaldehyde dehydrogenase (NAD): Bpro_4519, Bpro_0128.
2-Hydroxy-2,4-pentadienoate => 4-Hydroxy-2-oxopentanoate. 2-Hydroxy-2,4-pentadienoate + H2O <=> 4-Hydroxy-2-oxopentanoate (R02601, EC 4.2.1.80). Catalysed by 2-keto-4-pentenoate hydratase: Bpro_0561, Bpro_5134.
4-Hydroxy-2-oxopentanoate => Pyruvate + Acetaldehyde. Acetaldehyde + Pyruvate <=> 4-Hydroxy-2-oxopentanoate (R00750, EC 4.1.3.39). Catalysed by 4-hydroxy 2-oxovalerate aldolase: Bpro_5136.
Acetaldehyde <=> Acetyl-CoA. Acetaldehyde + CoA + NAD+ <=> Acetyl-CoA + NADH + H+ (R00228, EC 1.2.1.10). Catalysed by acetaldehyde dehydrogenase: Bpro_5135.
2-Hydroxy-5-methyl-cis,cis-muconic semialdehyde => 2-Hydroxy-5-methyl-cis,cis-muconate. 2-Hydroxy-5-methyl-cis,cis-muconic semialdehyde + NAD+ + H2O <=> 2-Hydroxy-5-methyl-cis,cis-muconate + NADH + H+ (R05353, EC 1.2.1.85). Catalysed by aminomuconate-semialdehyde/2-hydroxymuconate-6-semialdehyde dehydrogenase: Bpro_5132.
2-Hydroxy-5-methyl-cis,cis-muconate <=> 2-Oxo-5-methyl-cis-muconate (R05389, EC 5.3.2.6). Catalysed by 4-oxalocrotonate tautomerase: Bpro_3415, Bpro_4532, Bpro_1150, Bpro_0509.
2-Oxo-5-methyl-cis-muconate => 2-Hydroxy-cis-hex-2,4-dienoate. 2-Oxo-5-methyl-cis-muconate <=> 2-Hydroxy-cis-hex-2,4-dienoate + CO2 (R05374, EC 4.1.1.77). Catalysed by 2-oxo-3-hexenedioate decarboxylase: Bpro_5137, Bpro_1513.
